One subsystem of EMBL GEMs Wohlfahrtiimonas larvae kbl006, a genome-scale metabolic model of Wohlfahrtiimonas larvae kbl006: 8 reactions and 9 genes.
The model file names no subsystems; reactions are grouped by the subsystem or pathway that their identifiers have in BiGG, VMH, KEGG or MetaCyc, so a group may be only a fragment of its pathway.

1. Acetate kinase, EC 2.7.2.15
   Acetate + ATP ⇌ Acetyl phosphate + ADP  (cytosol)
   Genes: WP_077925392.1

2. Phosphotransacetylase, EC 2.3.1.8
   Acetyl-CoA + Phosphate ⇌ Acetyl phosphate + CoA  (cytosol)
   Genes: WP_077925391.1

3. D-Lactaldehyde NAD+ oxidoreductase (glutathione-formylating)
   Reduced glutathione + D-Lactaldehyde + NAD+ ⇌ H+ + (R)-S-Lactoylglutathione + NADH  (cytosol)
   Genes: WP_077925968.1

4. Oxaloacetate decarboxylase, EC 4.1.1.3
   H+ + Oxaloacetate → CO2 + Pyruvate  (cytosol)
   Genes: WP_077924652.1

5. Pyruvate formate lyase, EC 2.3.1.54
   CoA + Pyruvate → Acetyl-CoA + Formate  (cytosol)
   Genes: WP_077924702.1 or (WP_077924701.1 and WP_077924702.1)

6. Succinyl-CoA:acetate CoA transferase, EC 2.8.3.18
   Acetate + Succinyl-CoA ⇌ Acetyl-CoA + Succinate  (cytosol)
   Genes: WP_077925000.1

7. Alcohol dehydrogenase  reverse rxn  acetaldehyde   ethanol, EC 1.1.1.71
   Acetaldehyde + H+ + NADH → Ethanol + NAD+  (cytosol)
   Genes: WP_077925219.1 or WP_077925804.1

8. Alcohol dehydrogenase (ethanol), EC 1.1.1.71
   Ethanol + NAD+ ⇌ Acetaldehyde + H+ + NADH  (cytosol)
   Genes: WP_077925219.1 or WP_077925804.1 or WP_077925968.1

Genes: WP_077925392.1, WP_077925219.1, WP_077925804.1, WP_077925968.1, WP_077924652.1, WP_077924702.1, WP_077924701.1, WP_077925391.1, WP_077925000.1

Subsystem: Pyruvate metabolism